A KEGG organism pathway
Organism: Magallana angulata (Portugese oyster) (Eukaryotes > Animals > other Protostomes > Mollusks)
Projected from a reference pathway through KEGG orthologs, so not all of it need apply to this organism.

Interactions and regulation (reference wiring, genes placed by orthology)
* 128159377 [ZNF143_76] binds 128159176 [HCFC1].
* 128159176 [HCFC1] induces expression of 128166287 [MMACHC].
* 128188808 [MMAB] activates Cob(II)alamin by binding.
* Cobamide coenzyme activates 128163494 [MUT].
* Cobamide coenzyme binds 128155231 [MMAA].
* 128155231 [MMAA] binds 128163494 [MUT].
* Hydroxocobalamin/Cyanocobalamin/Methylcobalamin activates 128166287 [MMACHC] by binding.
* Cob(II)alamin binds 128164117 [MMADHC].
* Cob(II)alamin activates 128164117 [MMADHC] by binding.
* 128164117 [MMADHC] changes state to Cob(II)alamin.
* [Methionine synthase]-cob(II)alamin activates 128178419 [MTRR] by binding.

Genes
* 128165472: probable lysosomal cobalamin transporter [K14617]
* 128178916: lysosomal cobalamin transporter ABCD4-like isoform X1 [K05678; EC 7.6.2.8]
* 128166287: cyanocobalamin reductase / alkylcobalamin dealkylase-like [K14618; EC 1.16.1.6, 2.5.1.151]
* 128164117: cobalamin trafficking protein CblD-like [K26006]
* 128188808: corrinoid adenosyltransferase MMAB-like isoform X1 [K00798; EC 2.5.1.17]
* 128155231: methylmalonic aciduria type A protein, mitochondrial-like [K07588; EC 3.6.5.-]
* 128163494: methylmalonyl-CoA mutase, mitochondrial-like [K01847; EC 5.4.99.2]
* 128178419: methionine synthase reductase-like [K00597; EC 1.16.1.8]
* 128175462: methionine synthase-like [K00548; EC 2.1.1.13]
* 128159377: zinc finger protein 76-like [K20828]
* 128159176: host cell factor 1-like isoform X1 [K14966]
* 128165167: peroxiredoxin-like isoform X1 [K13279; EC 1.11.1.24]

This pathway is Cobalamin transport and metabolism - Magallana angulata (Portugese oyster).
KEGG pathway canu04980
Class: Organismal Systems > Digestive system
